A KEGG organism pathway
Organism: Antechinus flavipes (yellow-footed antechinus) (Eukaryotes > Animals > Mammals > other Metatheria)
Genes are placed on KEGG's reference pathway by orthology. The organism may not use every step.

Interactions and regulation (reference wiring, genes placed by orthology):
Hyaluronate activates 127556442 [SIGLEC9].
127556442 [SIGLEC9] indirectly inhibits the complex of CYBB + 127547797 [CYBA] + NCF1 + NCF2 + RAC1/RAC2 + NCF4.
The complex of CYBB + 127547797 [CYBA] + NCF1 + NCF2 + RAC1/RAC2 + NCF4 activates Hydrogen peroxide/Superoxide.
Hydrogen peroxide/Superoxide indirectly activates 127545084 [ELANE].
127545084 [ELANE] changes state to 127545084 [ELANE].
127563000 [FCGR3] activates SYK.
SYK activates MAP3K7.
MAP3K7 activates MAP2K1/MAP2K2 by phosphorylation.
MAP2K1/MAP2K2 activates MAPK1/MAPK3 by phosphorylation.
MAPK1/MAPK3 indirectly activates the complex of CYBB + 127547797 [CYBA] + NCF1 + NCF2 + RAC1/RAC2 + NCF4.
RAF1 activates MAP2K1/MAP2K2 by phosphorylation.
TLR7/TLR8 indirectly activates the complex of CYBB + 127547797 [CYBA] + NCF1 + NCF2 + RAC1/RAC2 + NCF4.
12-O-Tetradecanoylphorbol 13-acetate indirectly activates PRKCA/PRKCB/PRKCG.
PRKCA/PRKCB/PRKCG activates ATG7.
PRKCA/PRKCB/PRKCG indirectly activates the complex of CYBB + 127547797 [CYBA] + NCF1 + NCF2 + RAC1/RAC2 + NCF4.
SRC activates ITGB2/127561135 [ITGAM], ITGAL/ITGB2, 127561135 [ITGAM], 127562612 [CR1] and C5AR1.
ITGAL/ITGB2 binds SYK.
SYK activates PLCB3 group (PLCB3, PLCB4, PLCB1, PLCB2, PLCG1, PLCG2) and PIK3CA group (PIK3CA, PIK3CB, PIK3CD, PIK3R2, PIK3R1, PIK3R3).
SYK indirectly activates MAPK1/MAPK3.
PLCB3 group activates Diacylglycerol and D-myo-Inositol 1,4,5-trisphosphate.
Diacylglycerol activates PRKCA/PRKCB/PRKCG.
PIK3CA group activates Phosphatidylinositol-3,4,5-trisphosphate.
Phosphatidylinositol-3,4,5-trisphosphate activates AKT1/AKT2/AKT3 and NFKB1/RELA.
AKT1/AKT2/AKT3 indirectly activates MTOR.
MTOR indirectly activates ATG7.
ITGB2/127561135 [ITGAM] binds SYK.
C5AR1 binds SYK.
C5AR1 indirectly activates Calcium cation.
Calcium cation indirectly activates 127555801 [PADI4].
127555801 [PADI4] changes state to 127555801 [PADI4].
127562612 [CR1] binds SYK.
127562612 [CR1] indirectly activates Calcium cation.
127561135 [ITGAM] binds SYK.
127561135 [ITGAM] indirectly activates Calcium cation.
VDAC1 group (VDAC1, VDAC2, VDAC3, SLC25A31, SLC25A4, SLC25A6, PPIF, 127541140 [VDAC1], 127538715 [SLC25A4S], 127549804 [SLC25A4S]) indirectly activates Hydrogen peroxide/Superoxide.
127559988 [MPO] changes state to 127559988 [MPO].
beta-D-Glucan activates ITGB2/127561135 [ITGAM] and ITGAL/ITGB2.
Mannan activates ITGB2/127561135 [ITGAM] and ITGAL/ITGB2.
C3 activates 127561135 [ITGAM].
C3 activates 127562612 [CR1].
C5 activates C5AR1.
Lipopolysaccharide activates TLR2 and TLR4.
TLR4 indirectly activates MAPK11 group (MAPK11, MAPK12, MAPK13, MAPK14).
TLR2 indirectly activates MAPK1/MAPK3.
The complex of ITGA2B + ITGB3 binds FGA/FGB/FGG.
FGA/FGB/FGG binds ITGB2/127561135 [ITGAM].
HMGB1/127557048 [HMGB1] activates TLR2 and TLR4.
VWF binds ITGB2/127561135 [ITGAM].
127554936 [CASP4] group (127554936 [CASP4], 127554937 [CASP4], 127554939 [CASP4], 127554940 [CASP4]) activates 127544537 [GSDMD].
SELP activates SELPLG.
HMGB1/127557048 [HMGB1] activates AGER.
127554938 [CASP1] activates 127544537 [GSDMD].

Genes:
PIK3CA (127552891): phosphatidylinositol 4,5-bisphosphate 3-kinase catalytic subunit alpha isoform isoform X1 [K00922; EC 2.7.1.153]
PIK3CB (127554245): phosphatidylinositol 4,5-bisphosphate 3-kinase catalytic subunit beta isoform [K00922; EC 2.7.1.153]
PIK3CD (127555896): phosphatidylinositol 4,5-bisphosphate 3-kinase catalytic subunit delta isoform [K00922; EC 2.7.1.153]
PLCG1 (127550395): 1-phosphatidylinositol 4,5-bisphosphate phosphodiesterase gamma-1 isoform X1 [K01116; EC 3.1.4.11]
127545084: leukocyte elastase [K01327; EC 3.4.21.37]
127554938: LOW QUALITY PROTEIN: caspase-1-like [K01370; EC 3.4.22.36]
NFKB1 (127541094): nuclear factor NF-kappa-B p105 subunit isoform X1 [K02580]
PIK3R2 (127545225): phosphatidylinositol 3-kinase regulatory subunit beta [K02649]
PIK3R1 (127558297): phosphatidylinositol 3-kinase regulatory subunit alpha isoform X1 [K02649]
PIK3R3 (127563398): phosphatidylinositol 3-kinase regulatory subunit gamma isoform X1 [K02649]
PRKCA (127560569): protein kinase C alpha type [K02677; EC 2.7.11.13]
VWF (127539006): von Willebrand factor [K03900]
FGA (127541400): fibrinogen alpha chain [K03903]
FGB (127540314): fibrinogen beta chain [K03904]
FGG (127540392): fibrinogen gamma chain [K03905]
C3 (127544864): complement C3 [K03990]
C5 (127550531): complement component 5 [K03994]
C5AR1 (127556252): C5a anaphylatoxin chemotactic receptor 1 isoform X1 [K04010]
127562612: LOW QUALITY PROTEIN: complement receptor type 1-like [K04011]
RAF1 (127552087): RAF proto-oncogene serine/threonine-protein kinase isoform X1 [K04366; EC 2.7.11.1]
MAP2K1 (127551242): dual specificity mitogen-activated protein kinase kinase 1 [K04368; EC 2.7.12.2]
MAP2K2 (127544950): dual specificity mitogen-activated protein kinase kinase 2 [K04369; EC 2.7.12.2]
MAPK1 (127545795): mitogen-activated protein kinase 1 isoform X1 [K04371; EC 2.7.11.24]
MAPK3 (127556083): mitogen-activated protein kinase 3 [K04371; EC 2.7.11.24]
RAC1 (127564510): ras-related C3 botulinum toxin substrate 1 [K04392]
127554936: caspase-13-like [K04394; EC 3.4.22.57, 3.4.22.64]
127554937: caspase-13-like [K04394; EC 3.4.22.57, 3.4.22.64]
127554939: caspase-1-like [K04394; EC 3.4.22.57, 3.4.22.64]
127554940: caspase-1-like [K04394; EC 3.4.22.57, 3.4.22.64]
MAP3K7 (127562007): mitogen-activated protein kinase kinase kinase 7 isoform X1 [K04427; EC 2.7.11.25]
MAPK11 (127538834): mitogen-activated protein kinase 11 [K04441; EC 2.7.11.24]
MAPK12 (127538838): mitogen-activated protein kinase 12 [K04441; EC 2.7.11.24]
MAPK13 (127561225): mitogen-activated protein kinase 13 [K04441; EC 2.7.11.24]
MAPK14 (127561226): mitogen-activated protein kinase 14 isoform X1 [K04441; EC 2.7.11.24]
AKT1 (127549861): RAC-alpha serine/threonine-protein kinase [K04456; EC 2.7.11.1]
AKT2 (127556193): RAC-beta serine/threonine-protein kinase [K04456; EC 2.7.11.1]
AKT3 (127559596): RAC-gamma serine/threonine-protein kinase isoform X1 [K04456; EC 2.7.11.1]
RELA (127540746): transcription factor p65 isoform X1 [K04735]
TLR7 (127553639): toll-like receptor 7 [K05404]
127540814: actin-3 isoform X1 [K05692]
127542395: actin, cytoplasmic 1-like [K05692]
127547611: actin, cytoskeletal 4-like [K05692]
127551984: actin, cytoplasmic type 5 [K05692]
ACTG1 (127560651): actin, cytoplasmic 2 [K05692]
ACTB (127563434): actin, cytoplasmic 1 isoform X1 [K05692]
SRC (127550415): proto-oncogene tyrosine-protein kinase Src isoform X1 [K05704; EC 2.7.10.2]
ITGAL (127563043): integrin alpha-L [K05718]
SYK (127538436): tyrosine-protein kinase SYK isoform X1 [K05855; EC 2.7.10.2]
PLCB3 (127539641): 1-phosphatidylinositol 4,5-bisphosphate phosphodiesterase beta-3 isoform X1 [K05858; EC 3.1.4.11]
PLCB4 (127548499): 1-phosphatidylinositol 4,5-bisphosphate phosphodiesterase beta-4 isoform X1 [K05858; EC 3.1.4.11]
PLCB1 (127548500): 1-phosphatidylinositol 4,5-bisphosphate phosphodiesterase beta-1 isoform X1 [K05858; EC 3.1.4.11]
PLCB2 (127549225): 1-phosphatidylinositol 4,5-bisphosphate phosphodiesterase beta-2 isoform X1 [K05858; EC 3.1.4.11]
PLCG2 (127548673): 1-phosphatidylinositol 4,5-bisphosphate phosphodiesterase gamma-2 [K05859; EC 3.1.4.11]
127541140: LOW QUALITY PROTEIN: voltage-dependent anion-selective channel protein 1-like [K05862]
VDAC1 (127549828): voltage-dependent anion-selective channel protein 1 [K05862]
127538715: ADP/ATP translocase 3-like [K05863]
SLC25A31 (127539964): ADP/ATP translocase 4 [K05863]
SLC25A4 (127540685): ADP/ATP translocase 1 [K05863]
127549804: ADP/ATP translocase 3 [K05863]
SLC25A6 (127553688): ADP/ATP translocase 3 [K05863]
127555063: histone deacetylase 2-like [K06067; EC 3.5.1.98]
HDAC1 (127555505): histone deacetylase 1 [K06067; EC 3.5.1.98]
HDAC2 (127562109): histone deacetylase 2 [K06067; EC 3.5.1.98]
GP1BA (127560940): platelet glycoprotein Ib alpha chain [K06261]
127561135: integrin alpha-M-like [K06461]
127563000: low affinity immunoglobulin gamma Fc region receptor III-B-like isoform X1 [K06463]
ITGB2 (127562511): integrin beta-2 isoform X1 [K06464]
ITGA2B (127560346): integrin alpha-IIb isoform X1 [K06476]
ITGB3 (127560390): integrin beta-3 [K06493]
SELP (127562926): P-selectin [K06496]
SELPLG (127545583): P-selectin glycoprotein ligand 1 [K06544]
127556442: sialic acid-binding Ig-like lectin 9 [K06740]
MTOR (127555875): serine/threonine-protein kinase mTOR [K07203; EC 2.7.11.1]
RAC2 (127538176): ras-related C3 botulinum toxin substrate 2 [K07860]
127547797: cytochrome b-245 light chain [K08009]
NCF2 (127562813): neutrophil cytosol factor 2 [K08010]
NCF1 (127558721): neutrophil cytosol factor 1 [K08011]
NCF4 (127538145): neutrophil cytosol factor 4 [K08012]
ATG7 (127552030): ubiquitin-like modifier-activating enzyme ATG7 [K08337]
PPIF (127551872): peptidyl-prolyl isomerase F (cyclophilin D) [K09565; EC 5.2.1.8]
AQP9 (127551191): aquaporin-9 [K09877]
TLR2 (127540467): toll-like receptor 2 [K10159]
TLR4 (127550519): toll-like receptor 4 [K10160]
TLR8 (127553640): toll-like receptor 8 [K10170]
127559988: myeloperoxidase-like [K10789; EC 1.11.2.2]
HMGB1 (127554697): high mobility group protein B1 [K10802]
127557048: high mobility group protein B1-like [K10802]
127552088: core histone macro-H2A.2 [K11251]
127553754: histone H2A-beta, sperm-like [K11251]
127559139: histone H2A type 2-B [K11251]
127559140: histone H2A type 1-F-like [K11251]
127561007: histone H2A type 1-F [K11251]
127558978: histone H2B subacrosomal variant-like [K11252]
127560814: histone H2B type 2-E [K11252]
127560816: histone H2B type 2-E-like [K11252]
127560821: histone H3-like [K11253]
127561416: uncharacterized protein LOC127561416 [K11253]
127559145: histone H4 [K11254]
HAT1 (127557778): histone acetyltransferase 1 [K11303; EC 2.3.1.48]
HDAC3 (127550037): histone deacetylase 3 [K11404; EC 3.5.1.98]
HDAC8 (127553288): histone deacetylase 8 [K11405; EC 3.5.1.98]
HDAC6 (127542451): histone deacetylase 6 [K11407; EC 3.5.1.98]
HDAC7 (127537824): histone deacetylase 7 [K11408; EC 3.5.1.98]
HDAC9 (127564337): histone deacetylase 9 [K11409; EC 3.5.1.98]
HDAC11 (127553223): histone deacetylase 11 [K11418; EC 3.5.1.98]
VDAC2 (127551885): voltage-dependent anion-selective channel protein 2 [K15040]
VDAC3 (127548278): voltage-dependent anion-selective channel protein 3 [K15041]
HDAC10 (127538837): histone deacetylase 10 [K18671; EC 3.5.1.98]
PRKCB (127541963): protein kinase C beta type isoform X1 [K19662; EC 2.7.11.13]
PRKCG (127556522): protein kinase C gamma type [K19663; EC 2.7.11.13]
AGER (127561102): receptor for advanced glycosylation end products [K19722]
127544537: gasdermin-D-like [K20917]
CYBB (127553929): cytochrome b-245 heavy chain isoform X1 [K21421; EC 1.-.-.-]
127555801: protein-arginine deiminase 4 [K24669; EC 3.5.3.15]

Name of this pathway: Neutrophil extracellular trap formation - Antechinus flavipes (yellow-footed antechinus)
KEGG pathway afz04613
Class: Organismal Systems > Immune system

Neutrophils play a central role in innate immune defense. One of the mechanisms of neutrophil action is the formation of neutrophil extracellular traps (NETs), the extracellular structures composed of chromatin coated with histones, proteases and granular and cytosolic proteins that help catch and kill microorganisms. NETs are formed by a process known as "NETosis" that can be triggered by microorganisms and endogenous stimuli, such as damage-associated molecular patterns and immune complexes, and involves activation in most cases of nicotinamide adenine dinucleotide phosphate (NADPH)-oxidase, which produces reactive oxygen species (ROS). Recent study has reported that there are two different mechanisms of NETosis, including a lytic NETosis and a vital NETosis. Lytic NETosis begins with nuclear delobulation and the disassembly of the nuclear envelope and continues with loss of cellular polarization, chromatin decondensation and plasma membrane rupture. Vital NETosis can occur independently of cell death and involves the secreted expulsion of nuclear chromatin that is accompanied by the release of granule proteins through degranulation.
